L-threonine biosynthesis in Thermoclostridium stercorarium subsp. stercorarium DSM 8532

Class: Amino-acid biosynthesis. Proteins placed by automatic annotation (unreviewed entries).

Sub-pathway: L-threonine from L-aspartate
Step 1 of 5: aspartate kinase (EC 2.7.2.4). Genes: lysC (Cst_c12860, L7VND7)
  L-aspartate + ATP = 4-phospho-L-aspartate + ADP [RHEA:23776]
Step 2 of 5: aspartate-semialdehyde dehydrogenase (EC 1.2.1.11). Genes: asd (Cst_c11910, L7VP25)
  L-aspartate 4-semialdehyde + phosphate + NADP(+) = 4-phospho-L-aspartate + NADPH + H(+) [RHEA:24284]
Step 3 of 5: homoserine dehydrogenase (EC 1.1.1.3). Genes: hom (Cst_c03050, L7VKY5)
  L-homoserine + NADP(+) = L-aspartate 4-semialdehyde + NADPH + H(+) [RHEA:15761]
